Tetrahydrofolate biosynthesis in Drosophila willistoni

Class: Cofactor biosynthesis. Proteins placed by automatic annotation (unreviewed entries).

Sub-pathway: 5,6,7,8-tetrahydrofolate from 7,8-dihydrofolate
Step 1 of 1: dihydrofolate reductase (EC 1.5.1.3). Genes: Dwil\GK11864 (Dwil_GK11864, B4NBB6)
  (6S)-5,6,7,8-tetrahydrofolate + NADP(+) = 7,8-dihydrofolate + NADPH + H(+) [RHEA:15009]
